FMN biosynthesis in Liquorilactobacillus oeni DSM 19972

Class: Cofactor biosynthesis. Proteins placed by automatic annotation (unreviewed entries).

Sub-pathway: FMN from riboflavin (ATP route)
Step 1 of 1: riboflavin kinase (EC 2.7.1.26); FAD synthase (EC 2.7.7.2). Genes: FD46_GL001407 (A0A0R1MGV0)
  riboflavin + ATP = FMN + ADP + H(+) [RHEA:14357]
  FMN + ATP + H(+) = FAD + diphosphate [RHEA:17237]
